Hydrogen sulfide biosynthesis in Winogradskyella thalassocola

Class: Sulfur metabolism. Proteins placed by automatic annotation (unreviewed entries).

Sub-pathway: sulfite from sulfate
Step 2 of 3: adenylyl-sulfate kinase (EC 2.7.1.25). Genes: cysC (SAMN04489796_1011182, A0A1G7YZY0)
  adenosine 5'-phosphosulfate + ATP = 3'-phosphoadenylyl sulfate + ADP + H(+) [RHEA:24152]
